Organism: Leptotrichia buccalis C-1013-b. Proteins placed by automatic annotation (unreviewed entries).

Sub-pathway: FMN from riboflavin (ATP route)
Step 1 of 1: riboflavin kinase (EC 2.7.1.26); FAD synthase (EC 2.7.7.2). Genes: Lebu_1214 (C7NAC4)
  riboflavin + ATP = FMN + ADP + H(+) [RHEA:14357]
  FMN + ATP + H(+) = FAD + diphosphate [RHEA:17237]

Pathway: FMN biosynthesis (cofactor biosynthesis) in Leptotrichia buccalis C-1013-b.
